One subsystem of EMBL GEMs Nitrospira moscoviensis NSP M 1, a genome-scale metabolic model of Nitrospira moscoviensis NSP M 1: 3 reactions and 3 genes.
The model file names no subsystems; reactions are grouped by the subsystem or pathway that their identifiers have in BiGG, VMH, KEGG or MetaCyc, so a group may be only a fragment of its pathway.

- L-2-Amino-3-oxobutanoate + CoA => Acetyl-CoA + Glycine in the cytosol. Glycine C acetyltransferase  irreversible (EC 2.3.1.37), encoded by WP_053381698.1.
- L-Allo-threonine => Acetaldehyde + Glycine in the cytosol. L-allo-Threonine Aldolase (EC 4.1.2.5), encoded by WP_053379324.1.
- L-Threonine => Acetaldehyde + Glycine in the cytosol. Threonine aldolase (EC 4.1.2.5), encoded by WP_053378038.1 or WP_053379324.1.

Subsystem: Glycine, serine, alanine, and threonine metabolism